Organism: Cohaesibacter celericrescens. Proteins placed by automatic annotation (unreviewed entries).

Sub-pathway: CDP-diacylglycerol from sn-glycerol 3-phosphate
Step 3 of 3: phosphatidate cytidylyltransferase (EC 2.7.7.41). Genes: C0081_09255 (A0A2N5XSR7)
  a 1,2-diacyl-sn-glycero-3-phosphate + CTP + H(+) = a CDP-1,2-diacyl-sn-glycerol + diphosphate [RHEA:16229]

Pathway: CDP-diacylglycerol biosynthesis (phospholipid metabolism) in Cohaesibacter celericrescens.
